Organism: Strongyloides ratti. Proteins placed by automatic annotation (unreviewed entries).

Sub-pathway: alpha-D-mannose 1-phosphate from D-fructose 6-phosphate
Step 1 of 2: mannose-6-phosphate isomerase (EC 5.3.1.8). Genes: SRAE_2000352900 (A0A090MZG1), SRAE_2000492300 (A0A090N094)
  D-mannose 6-phosphate = D-fructose 6-phosphate [RHEA:12356]
Step 2 of 2: phosphomannomutase (EC 5.4.2.8). Genes: SRAE_2000084200 (A0A090L8W3), SRAE_2000508800 (A0A090N0C7)
  alpha-D-mannose 1-phosphate = D-mannose 6-phosphate [RHEA:11140]

Not placed at a step:
Other members. Genes: SRAE_2000021900 (A0A090LDE2)

Pathway: GDP-alpha-D-mannose biosynthesis (nucleotide-sugar biosynthesis) in Strongyloides ratti.
